Pathway: Exopolysaccharide biosynthesis - Providencia huaxiensis
KEGG pathway prq00543
Organism: Providencia huaxiensis (Prokaryotes > Bacteria > Enterobacteria > Providencia)
Genes are placed on KEGG's reference pathway by orthology. The organism may not use every step.
Class: Metabolism > Glycan biosynthesis and metabolism

Genes:
  wecA (CYG50_17635): UDP-N-acetylglucosamine--undecaprenyl-phosphate N-acetylglucosaminephosphotransferase [K02851; EC 2.7.8.33, 2.7.8.35]
  rffM (CYG50_17690): lipopolysaccharide N-acetylmannosaminouronosyltransferase [K02852; EC 2.4.1.180]
  CYG50_17680: TDP-N-acetylfucosamine:lipid II N-acetylfucosaminyltransferase [K12582; EC 2.4.1.325]
  cysE (CYG50_16575): serine O-acetyltransferase [K00640; EC 2.3.1.30]
